Styrene degradation - Streptomyces violascens
KEGG pathway svio00643
Organism: Streptomyces violascens (Prokaryotes > Bacteria > Actinomycetota > Streptomyces)
Projected from a reference pathway through KEGG orthologs, so not all of it need apply to this organism.
Class: Metabolism > Xenobiotics biodegradation and metabolism

Reactions:
- Homogentisate => 4-Maleylacetoacetate. Homogentisate + Oxygen <=> 4-Maleylacetoacetate (R02519, EC 1.13.11.5). Catalysed by homogentisate 1,2-dioxygenase: HWN34_00415, HWN34_25820.
- 4-Fumarylacetoacetate => Fumarate + Acetoacetate. Acetoacetate + Fumarate <=> 4-Fumarylacetoacetate + H2O (R01364, EC 3.7.1.2). Catalysed by fumarylacetoacetase: fahA (HWN34_00425), fahA (HWN34_18520).
- Acrylic acid => Propenoyl-CoA. Acetyl-CoA + Acrylic acid <=> Acetate + Propenoyl-CoA (R05509, EC 2.8.3.12). Catalysed by glutaconate CoA-transferase, subunit A: HWN34_02045; glutaconate CoA-transferase, subunit B: HWN34_02050.
- Acrylamide => Acrylic acid. Acrylic acid + Ammonia <=> Acrylamide + H2O (R05551, EC 3.5.1.4). Catalysed by amidase: HWN34_04985, HWN34_10805, HWN34_27680.
- 2-Phenylacetamide => Phenylacetic acid. 2-Phenylacetamide + H2O <=> Phenylacetic acid + Ammonia (R02540, EC 3.5.1.4). Catalysed by amidase: HWN34_04985, HWN34_10805, HWN34_27680.
- Phenylacetonitrile => Phenylacetic acid. Phenylacetonitrile + 2 H2O <=> Phenylacetic acid + Ammonia (R07855, EC 3.5.5.1). Catalysed by nitrilase: HWN34_07540.

Compounds on the reference map, across all species:
Fumarate; Acetoacetate; (S)-Lactate; Acrylic acid; Homogentisate; 2-Hydroxy-2,4-pentadienoate; Phenylacetaldehyde; Lactoyl-CoA; Propenoyl-CoA; 4-Maleylacetoacetate; 4-Fumarylacetoacetate; Acrylamide; Acrylonitrile; 2-Phenylacetamide; 3-Hydroxyphenylacetate; 2-Hydroxyphenylacetate; Styrene; Styrene-cis-2,3-dihydrodiol; 3-Vinylcatechol; Phenylacetic acid; 2-Hydroxy-6-oxoocta-2,4,7-trienoate; Phenylacetonitrile; (Z)-Phenylacetaldehyde oxime; (S)-2-Phenyloxirane

Related pathways:
- Citrate cycle (TCA cycle); Phenylalanine metabolism; Benzoate degradation; Pyruvate metabolism; Propanoate metabolism
